# Carbohydrate metabolism > nucleotide sugar biosynthesis > UDP-D-glucuronic acid biosynthesis > UDP-D-glucose 6-dehydrogenase

Organism: Panicum hallii
Source: MapMan bin assignment (PLAZA 5.0)

Genes assigned to this bin (5):
- Pahal.2G007400
- Pahal.6G116600
- Pahal.9G081300
- Pahal.9G169500
- Pahal.9G557100

Identifier: 3.13.3.1
Parent bin: Carbohydrate metabolism > nucleotide sugar biosynthesis > UDP-D-glucuronic acid biosynthesis
